# Card9
Organism: Rattus norvegicus (translated from human by orthology)
Identifier: A0A8I6A3T6

Regulation collected from pathway and interaction resources:
- Prkcd activates Card9 [KEGG, PhosphoSite, REACH, Reactome, SIGNOR, Sparser, iPTMnet; PMID 22265677, 27926862, 29352133, 30906296, 33093067]
- A6ISG4 activates Card9 [HINT, Lit-BM-17, SIGNOR; PMID 26488816, 27779380, 29073062, 33093067]
- Csnk2a1 (Casein kinase II subunit alpha) inhibits Card9 [InnateDB, PhosphoSite, SIGNOR, iPTMnet; PMID 17936701]
- Vhl (von Hippel-Lindau disease tumor suppressor) inhibits Card9 [InnateDB, SIGNOR; PMID 17936701]
- Signalling regulators without a cited paper, each activates Card9: A6J6S3 [KEGG]
- Binding partners, no direction known: A6JUT7 [HPRD, SPIKE; PMID 16189514]; Card9 [HINT, HPRD, HuRI, InnateDB; PMID 11053425, 30206119, 31296852, 35727133]; Fam161a [HuRI, IntAct; PMID 25416956, 31515488]; Nod2 [InnateDB, Macrophage; PMID 17187069, 24960071]; Pak5 [HuRI, IntAct; PMID 25416956, 31515488]; Ppp1r18 [HuRI, IntAct; PMID 25416956, 31515488]; Tle5 [InnateDB, IntAct; PMID 25416956, 31515488]; Trim23 [InnateDB, IntAct; PMID 25416956, 31515488]; Usp15 [HINT, IntAct; PMID 33093067, 25416956, 31515488]; Vps28 [HINT, IntAct; PMID 26871637]; Zfp688 [HINT, HuRI; PMID 26871637]